A KEGG organism pathway
Organism: Enterobacter chuandaensis (Prokaryotes > Bacteria > Enterobacteria > Enterobacter)
Derived from the reference map by orthology, which does not show that the pathway is active here.
Only part of this genome's gene assignments is listed here.

Reaction sequence 1 (genes listed for only part of it):
1. Ascorbate => L-Ascorbate 6-phosphate. Protein N(pi)-phospho-L-histidine + Ascorbate <=> Protein histidine + L-Ascorbate 6-phosphate (R07671, EC 2.7.1.194). Catalysed by ascorbate PTS system EIIA or EIIAB component: ulaC (RQP59_02515), RQP59_16620; ascorbate PTS system EIIB component: ulaB (RQP59_02510), RQP59_16615; ascorbate PTS system EIIC component: ulaA (RQP59_02505), RQP59_16610.
2. L-Ascorbate 6-phosphate => 3-Dehydro-L-gulonate 6-phosphate. L-Ascorbate 6-phosphate + H2O <=> 3-Dehydro-L-gulonate 6-phosphate (R07677, EC 3.1.1.-). Catalysed by L-ascorbate 6-phosphate lactonase: ulaG (RQP59_02500).
3. 3-Dehydro-L-gulonate 6-phosphate => L-Xylulose 5-phosphate. 3-Dehydro-L-gulonate 6-phosphate + H+ <=> L-Xylulose 5-phosphate + CO2 (R07125, EC 4.1.1.85). Catalysed by 3-dehydro-L-gulonate-6-phosphate decarboxylase: ulaD (RQP59_02520).
4. L-Xylulose 5-phosphate => L-Ribulose 5-phosphate. Reaction R03244.
5. L-Ribulose 5-phosphate => D-Xylulose 5-phosphate. Reaction R05850.

Further reactions:
UDP-glucose => UDP-glucuronate. UDP-glucose + H2O + 2 NAD+ <=> UDP-glucuronate + 2 NADH + 2 H+ (R00286, EC 1.1.1.22). Catalysed by UDPglucose 6-dehydrogenase: ugd (RQP59_15530).
D-Glucarate <=> 5-Dehydro-4-deoxy-D-glucarate. D-Glucarate <=> 5-Dehydro-4-deoxy-D-glucarate + H2O (R02752, EC 4.2.1.40). Catalysed by glucarate dehydratase: gudD (RQP59_18780).
5-Dehydro-4-deoxy-D-glucarate <=> 2-Hydroxy-3-oxopropanoate + Pyruvate. 5-Dehydro-4-deoxy-D-glucarate <=> Pyruvate + 2-Hydroxy-3-oxopropanoate (R02754, EC 4.1.2.20). Catalysed by 2-dehydro-3-deoxyglucarate aldolase: garL (RQP59_20605).
2-Hydroxy-3-oxopropanoate + Pyruvate <=> 2-Dehydro-3-deoxy-D-glucarate (R03277, EC 4.1.2.20). Catalysed by 2-dehydro-3-deoxyglucarate aldolase: garL.
D-Glucarate <=> 2-Dehydro-3-deoxy-D-glucarate. D-Glucarate <=> 2-Dehydro-3-deoxy-D-glucarate + H2O (R08056, EC 4.2.1.40). Catalysed by glucarate dehydratase: gudD.
D-Galactarate <=> 5-Dehydro-4-deoxy-D-glucarate. D-Galactarate <=> 5-Dehydro-4-deoxy-D-glucarate + H2O (R05608, EC 4.2.1.42). Catalysed by galactarate dehydratase: garD (RQP59_20610).

This pathway is Ascorbate and aldarate metabolism - Enterobacter chuandaensis.
KEGG pathway echu00053
Class: Metabolism > Carbohydrate metabolism

Modules complete in this genome:
Ascorbate degradation, ascorbate => D-xylulose-5P (M00550)
UDP-GlcA/GalA biosynthesis, UDP-Glc => UDP-GlcA => UDP-GalA (M00999)
